Selenocysteinyl-tRNA(Sec) biosynthesis in Pseudoalteromonas phenolica

Class: Aminoacyl-tRNA biosynthesis. Proteins placed by automatic annotation (unreviewed entries).

Sub-pathway: L-seryl-tRNA(Sec) from L-serine and tRNA(Sec)
Step 1 of 1: serine--tRNA ligase (EC 6.1.1.11). Genes: serS (PP2015_1554, A0A0S2K0N1)
  tRNA(Ser) + L-serine + ATP = L-seryl-tRNA(Ser) + AMP + diphosphate + H(+) [RHEA:12292]
  tRNA(Sec) + L-serine + ATP = L-seryl-tRNA(Sec) + AMP + diphosphate + H(+) [RHEA:42580]
